One subsystem of EMBL GEMs Streptacidiphilus albus JL83, a genome-scale metabolic model of Streptacidiphilus albus JL83: 5 reactions and 3 genes.
The model file names no subsystems; reactions are grouped by the subsystem or pathway that their identifiers have in BiGG, VMH, KEGG or MetaCyc, so a group may be only a fragment of its pathway.

- H2O + 2-Methylprop-2-enoyl-CoA => (S)-3-Hydroxyisobutyryl-CoA in the cytosol. 3-hydroxyacyl-CoA dehydratase (3-hydroxyisobutyryl-CoA) (mitochondria) (EC 4.2.1.17), no gene assigned.
- H2O + Trans-2-Methylbut-2-enoyl-CoA <=> (S)-3-Hydroxy-2-methylbutyryl-CoA in the cytosol. 2 Methylprop 2 enoyl CoA  2 Methylbut 2 enoyl CoA (EC 4.2.1.17), encoded by WP_034088418.1 or WP_034093760.1.
- NAD+ + (S)-3-Hydroxy-2-methylbutyryl-CoA <=> H+ + NADH + 2-Methyl-3-acetoacetyl-CoA in the cytosol. 3 hydroxyacyl CoA dehydrogenase  2 Methylacetoacetyl CoA (EC 1.1.1.35), no gene assigned.
- CoA + 2-Methyl-3-acetoacetyl-CoA => Acetyl-CoA + Propanoyl-CoA in the cytosol. 2-Methylacetyl-CoA thiolase (EC 2.3.1.9), encoded by WP_034088778.1.
- (S)-3-Methyl-2-oxopentanoate + CoA + NAD+ => CO2 + NADH + 2-Methylbutanoyl-CoA in the cytosol. 2-oxoisovalerate dehydrogenase (acylating; 3-methyl-2-oxopentanoate) (EC 1.2.1.25), no gene assigned.

Subsystem: Valine, leucine and isoleucine degradation